A KEGG organism pathway
Organism: Pseudomonas piscis (Prokaryotes > Bacteria > other Gammaproteobacteria > Pseudomonas)
Genes are placed on KEGG's reference pathway by orthology. The organism may not use every step.

Reaction sequence 1
1) L-Arginine => N2-Succinyl-L-arginine. Succinyl-CoA + L-Arginine <=> CoA + N2-Succinyl-L-arginine (R00832, EC 2.3.1.109). Catalysed by arginine N-succinyltransferase: QL104_11775, QL104_11780, astA (QL104_23405), aruF (QL104_23410).
2) N2-Succinyl-L-arginine => N2-Succinyl-L-ornithine. N2-Succinyl-L-arginine + 2 H2O <=> N2-Succinyl-L-ornithine + CO2 + 2 Ammonia (R04189, EC 3.5.3.23). Catalysed by succinylarginine dihydrolase: astB (QL104_23395).
3) N2-Succinyl-L-ornithine => N-Succinyl-L-glutamate 5-semialdehyde. N2-Succinyl-L-ornithine + 2-Oxoglutarate <=> N-Succinyl-L-glutamate 5-semialdehyde + L-Glutamate (R04217, EC 2.6.1.81). Catalysed by succinylornithine aminotransferase: QL104_23415.
4) N-Succinyl-L-glutamate 5-semialdehyde => N-Succinyl-L-glutamate. N-Succinyl-L-glutamate 5-semialdehyde + NAD+ + H2O <=> N-Succinyl-L-glutamate + NADH + H+ (R05049, EC 1.2.1.71). Catalysed by succinylglutamic semialdehyde dehydrogenase: astD (QL104_23400).
5) N-Succinyl-L-glutamate => L-Glutamate. N-Succinyl-L-glutamate + H2O <=> L-Glutamate + Succinate (R00411, EC 3.5.1.96). Catalysed by succinylglutamate desuccinylase: astE (QL104_23385).

Reaction sequence 2
1) L-Glutamate => L-Glutamyl 5-phosphate. ATP + L-Glutamate <=> ADP + L-Glutamyl 5-phosphate (R00239, EC 2.7.2.11). Catalysed by glutamate 5-kinase: proB (QL104_27105).
2) L-Glutamyl 5-phosphate => L-Glutamate 5-semialdehyde. L-Glutamate 5-semialdehyde + Orthophosphate + NADP+ <=> L-Glutamyl 5-phosphate + NADPH + H+ (R03313, EC 1.2.1.41). Catalysed by glutamate-5-semialdehyde dehydrogenase: QL104_27735.
3) L-Glutamate 5-semialdehyde <=> (S)-1-Pyrroline-5-carboxylate. L-Glutamate 5-semialdehyde <=> (S)-1-Pyrroline-5-carboxylate + H2O (R03314). Non-enzymatic.
4) (S)-1-Pyrroline-5-carboxylate <=> L-Proline. L-Proline + NADP+ <=> (S)-1-Pyrroline-5-carboxylate + NADPH + H+ (R01251, EC 1.5.1.2). Catalysed by pyrroline-5-carboxylate reductase: proC (QL104_29530).

Reaction sequence 3 (genes listed for only part of it)
1) Putrescine => N-Acetylputrescine. Reaction R01156. No gene is listed for this step.
2) N-Acetylputrescine => N4-Acetylaminobutanal. N-Acetylputrescine + H2O + Oxygen <=> N4-Acetylaminobutanal + Ammonia + Hydrogen peroxide (R04025, EC 1.4.3.4). Catalysed by monoamine oxidase: QL104_07075.
3) N4-Acetylaminobutanal => 4-Acetamidobutanoate. N4-Acetylaminobutanal + NAD+ + H2O <=> 4-Acetamidobutanoate + NADH + H+ (R05050, EC 1.2.1.3). Catalysed by aldehyde dehydrogenase (NAD+): QL104_26390.
4) 4-Acetamidobutanoate => 4-Aminobutanoate. Reaction R01987. No gene is listed for this step.

Reaction sequence 4
1) L-Proline => (S)-1-Pyrroline-5-carboxylate. L-Proline + Quinone <=> (S)-1-Pyrroline-5-carboxylate + Hydroquinone (R01253, EC 1.5.5.2). Catalysed by RHH-type transcriptional regulator, proline utilization regulon repressor / proline dehydrogenase / delta 1-pyrroline-5-carboxylate dehydrogenase: putA (QL104_02500).
2) (S)-1-Pyrroline-5-carboxylate <=> L-Glutamate 5-semialdehyde. L-Glutamate 5-semialdehyde <=> (S)-1-Pyrroline-5-carboxylate + H2O (R03314). Non-enzymatic.
3) L-Glutamate 5-semialdehyde => L-Glutamate. L-Glutamate 5-semialdehyde + NADP+ + H2O <=> L-Glutamate + NADPH + H+ (R13148, EC 1.2.1.88). Catalysed by RHH-type transcriptional regulator, proline utilization regulon repressor / proline dehydrogenase / delta 1-pyrroline-5-carboxylate dehydrogenase: putA.

Reaction sequence 5 (genes listed for only part of it)
1) Putrescine => gamma-L-Glutamylputrescine. Reaction R07414. No gene is listed for this step.
2) gamma-L-Glutamylputrescine => gamma-Glutamyl-gamma-aminobutyraldehyde. gamma-L-Glutamylputrescine + H2O + Oxygen <=> gamma-Glutamyl-gamma-aminobutyraldehyde + Ammonia + Hydrogen peroxide (R07415, EC 1.4.3.-). Catalysed by gamma-glutamylputrescine oxidase: QL104_10950, QL104_12330, QL104_13005, QL104_14980, QL104_30570.
3) gamma-Glutamyl-gamma-aminobutyraldehyde => 4-(L-gamma-Glutamylamino)butanoate. gamma-Glutamyl-gamma-aminobutyraldehyde + NAD+ + H2O <=> 4-(L-gamma-Glutamylamino)butanoate + NADH + H+ (R07417, EC 1.2.1.99). Catalysed by 4-(gamma-glutamylamino)butanal dehydrogenase: QL104_18795. Alternatively: gamma-Glutamyl-gamma-aminobutyraldehyde + NADP+ + H2O <=> 4-(L-gamma-Glutamylamino)butanoate + NADPH + H+ (R07418, EC 1.2.1.99). Catalysed by 4-(gamma-glutamylamino)butanal dehydrogenase: QL104_18795.
4) 4-(L-gamma-Glutamylamino)butanoate => 4-Aminobutanoate. Reaction R07419. No gene is listed for this step.

Further reactions
L-Arginine => Agmatine. L-Arginine <=> Agmatine + CO2 (R00566, EC 4.1.1.19). Catalysed by arginine decarboxylase: QL104_17000; arginine decarboxylase: speA (QL104_03385).
(S)-1-Pyrroline-5-carboxylate <=> L-Proline. L-Proline + NAD+ <=> (S)-1-Pyrroline-5-carboxylate + NADH + H+ (R01248, EC 1.5.1.2). Catalysed by pyrroline-5-carboxylate reductase: proC.
L-Ornithine => Putrescine. L-Ornithine <=> Putrescine + CO2 (R00670, EC 4.1.1.17). Catalysed by ornithine decarboxylase: QL104_04385.
4-Guanidinobutanamide => 4-Guanidinobutanoate. 4-Guanidinobutanamide + H2O <=> 4-Guanidinobutanoate + Ammonia (R03180, EC 3.5.1.4). Catalysed by amidase: QL104_06930, QL104_13900, QL104_27495, QL104_28930.
4-Guanidinobutanoate <=> 4-Aminobutanoate. 4-Guanidinobutanoate + H2O <=> 4-Aminobutanoate + Urea (R01990, EC 3.5.3.7). Catalysed by guanidinobutyrase: speB (QL104_08210).
L-Arginine => 5-Guanidino-2-oxopentanoate. L-Arginine + Pyruvate <=> 5-Guanidino-2-oxopentanoate + L-Alanine (R08197, EC 2.6.1.84). Catalysed by arginine:pyruvate transaminase: QL104_17230, QL104_17835, QL104_25705.
5-Guanidino-2-oxopentanoate => 4-Guanidinobutanal. 5-Guanidino-2-oxopentanoate <=> 4-Guanidinobutanal + CO2 (R03178, EC 4.1.1.75). Catalysed by 5-guanidino-2-oxopentanoate decarboxylase: QL104_17235.
4-Guanidinobutanal => 4-Guanidinobutanoate. 4-Guanidinobutanal + NAD+ + H2O <=> 4-Guanidinobutanoate + NADH + H+ (R03177, EC 1.2.1.54). Catalysed by 4-guanidinobutyraldehyde dehydrogenase / NAD-dependent aldehyde dehydrogenase: QL104_12325, QL104_30595.
Agmatine => N-Carbamoylputrescine. Agmatine + H2O <=> N-Carbamoylputrescine + Ammonia (R01416, EC 3.5.3.12). Catalysed by agmatine deiminase: QL104_12820, QL104_12835, aguA (QL104_01590).
N-Carbamoylputrescine => Putrescine. N-Carbamoylputrescine + H2O <=> Putrescine + CO2 + Ammonia (R01152, EC 3.5.1.53). Catalysed by N-carbamoylputrescine amidase: aguB (QL104_12825), aguB (QL104_01585).
4-Aminobutyraldehyde => 4-Aminobutanoate. 4-Aminobutyraldehyde + NADP+ + H2O <=> 4-Aminobutanoate + NADPH + H+ (R01986, EC 1.2.1.3). Catalysed by aldehyde dehydrogenase (NAD+): QL104_26390.
4-Aminobutyraldehyde => 4-Aminobutanoate. 4-Aminobutyraldehyde + NAD+ + H2O <=> 4-Aminobutanoate + NADH + H+ (R02549, EC 1.2.1.19, 1.2.1.3, 1.2.1.-). Catalysed by aldehyde dehydrogenase (NAD+): QL104_26390; aminobutyraldehyde dehydrogenase: QL104_23305; 4-guanidinobutyraldehyde dehydrogenase / NAD-dependent aldehyde dehydrogenase: QL104_12325, QL104_30595.
Putrescine => N-Acetylputrescine. Acetyl-CoA + Putrescine <=> CoA + N-Acetylputrescine (R01154, EC 2.3.1.57). Catalysed by diamine N-acetyltransferase: QL104_15945.
Putrescine => 4-Aminobutyraldehyde. Putrescine + Pyruvate <=> 4-Aminobutyraldehyde + L-Alanine (R08714, EC 2.6.1.113). Catalysed by putrescine---pyruvate transaminase: QL104_18785, QL104_29960, QL104_14675.
Carboxyspermidine => Spermidine. Carboxyspermidine <=> Spermidine + CO2 (R09081, EC 4.1.1.96). Catalysed by carboxynorspermidine decarboxylase: nspC (QL104_18825).
Creatinine => N-Methylhydantoin. Creatinine + H2O <=> N-Methylhydantoin + Ammonia (R02922, EC 3.5.4.21). Catalysed by cytosine/creatinine deaminase: codA (QL104_21030).
N-Methylhydantoin <=> N-Carbamoylsarcosine. ATP + N-Methylhydantoin + 2 H2O <=> ADP + Orthophosphate + N-Carbamoylsarcosine (R03187, EC 3.5.2.14). Catalysed by N-methylhydantoinase A: QL104_13645; N-methylhydantoinase B: QL104_13650.
L-Glutamate 5-semialdehyde => L-Glutamate. L-Glutamate 5-semialdehyde + NAD+ + H2O <=> L-Glutamate + NADH + H+ (R00245, EC 1.2.1.88). Catalysed by RHH-type transcriptional regulator, proline utilization regulon repressor / proline dehydrogenase / delta 1-pyrroline-5-carboxylate dehydrogenase: putA.
(S)-1-Pyrroline-5-carboxylate => L-Glutamate. (S)-1-Pyrroline-5-carboxylate + NAD+ + 2 H2O <=> L-Glutamate + NADH + H+ (R00707, EC 1.2.1.88). Catalysed by RHH-type transcriptional regulator, proline utilization regulon repressor / proline dehydrogenase / delta 1-pyrroline-5-carboxylate dehydrogenase: putA.
L-1-Pyrroline-3-hydroxy-5-carboxylate => Hydroxyproline. Hydroxyproline + NAD+ <=> L-1-Pyrroline-3-hydroxy-5-carboxylate + NADH + H+ (R03291, EC 1.5.1.2). Catalysed by pyrroline-5-carboxylate reductase: proC.
L-1-Pyrroline-3-hydroxy-5-carboxylate => Hydroxyproline. Hydroxyproline + NADP+ <=> L-1-Pyrroline-3-hydroxy-5-carboxylate + NADPH + H+ (R03293, EC 1.5.1.2). Catalysed by pyrroline-5-carboxylate reductase: proC.
L-4-Hydroxyglutamate semialdehyde => L-erythro-4-Hydroxyglutamate. L-erythro-4-Hydroxyglutamate + NADH + H+ <=> L-4-Hydroxyglutamate semialdehyde + NAD+ + H2O (R05051, EC 1.2.1.88). Catalysed by RHH-type transcriptional regulator, proline utilization regulon repressor / proline dehydrogenase / delta 1-pyrroline-5-carboxylate dehydrogenase: putA.
L-erythro-4-Hydroxyglutamate => (4R)-4-Hydroxy-2-oxoglutarate. L-erythro-4-Hydroxyglutamate + 2-Oxoglutarate <=> (4R)-4-Hydroxy-2-oxoglutarate + L-Glutamate (R05052, EC 2.6.1.1). Catalysed by aspartate aminotransferase: QL104_08380.
L-1-Pyrroline-3-hydroxy-5-carboxylate => L-erythro-4-Hydroxyglutamate. L-1-Pyrroline-3-hydroxy-5-carboxylate + NAD+ + 2 H2O <=> L-erythro-4-Hydroxyglutamate + NADH + H+ (R04444, EC 1.2.1.88). Catalysed by RHH-type transcriptional regulator, proline utilization regulon repressor / proline dehydrogenase / delta 1-pyrroline-5-carboxylate dehydrogenase: putA.
L-1-Pyrroline-3-hydroxy-5-carboxylate => L-erythro-4-Hydroxyglutamate. L-1-Pyrroline-3-hydroxy-5-carboxylate + NADP+ + 2 H2O <=> L-erythro-4-Hydroxyglutamate + NADPH + H+ (R04445, EC 1.2.1.88). Catalysed by RHH-type transcriptional regulator, proline utilization regulon repressor / proline dehydrogenase / delta 1-pyrroline-5-carboxylate dehydrogenase: putA.
L-Proline <=> D-Proline (R01255, EC 5.1.1.4). Catalysed by proline racemase: QL104_12515.
1-Pyrroline-2-carboxylate => L-Proline. L-Proline + NAD+ <=> 1-Pyrroline-2-carboxylate + NADH + H+ (R01246, EC 1.5.1.1). Catalysed by 1-piperideine-2-carboxylate/1-pyrroline-2-carboxylate reductase [NAD(P)H]: QL104_12510.
1-Pyrroline-2-carboxylate => L-Proline. L-Proline + NADP+ <=> 1-Pyrroline-2-carboxylate + NADPH + H+ (R01249, EC 1.5.1.1). Catalysed by 1-piperideine-2-carboxylate/1-pyrroline-2-carboxylate reductase [NAD(P)H]: QL104_12510.
Peptide => L-Proline. Peptide + H2O <=> L-Proline + Peptide (R00135, EC 3.4.11.5). Catalysed by proline iminopeptidase: QL104_03990, QL104_18285, pip (QL104_02100).
Carboxynorspermidine => Norspermidine. Carboxynorspermidine <=> Norspermidine + CO2 (R09082, EC 4.1.1.96). Catalysed by carboxynorspermidine decarboxylase: nspC.

Compounds on the reference map, across all species
Peptide; S-Adenosyl-L-methionine; Pyruvate; L-Glutamate; Glyoxylate; L-Arginine; L-Ornithine; Urea; Putrescine; L-Proline; Agmatine; Sarcosine; p-Coumaroyl-CoA; Creatine; Spermidine; 4-Aminobutanoate; Feruloyl-CoA; 5-Aminopentanoate; N-Carbamoylputrescine; L-Aspartate 4-semialdehyde; Nitric oxide; 4-Aminobutyraldehyde; Guanidinoacetate; Spermine; D-Proline; Creatinine; Homocarnosine; 1,3-Diaminopropane; 4-Guanidinobutanoate; N-Carbamoylsarcosine; 5-Amino-2-oxopentanoic acid; S-Adenosylmethioninamine; Hydroxyproline; L-Glutamate 5-semialdehyde; N-Acetyl-L-glutamate 5-semialdehyde; Nopaline; Phosphocreatine; N-Methylhydantoin; 4-Guanidinobutanal; N-Acetylputrescine; 4-Acetamidobutanoate; 4-Guanidinobutanamide; Phosphoguanidinoacetate; L-Glutamyl 5-phosphate; N2-Succinyl-L-arginine; Norspermidine; N2-Succinyl-L-ornithine; 1-Pyrroline-2-carboxylate; 5-Guanidino-2-oxopentanoate; (S)-1-Pyrroline-5-carboxylate; Octopine; L-1-Pyrroline-3-hydroxy-5-carboxylate; trans-3-Hydroxy-L-proline; N-Succinyl-L-glutamate; N-Succinyl-L-glutamate 5-semialdehyde; N(omega)-Hydroxyarginine; N4-Acetylaminobutanal; L-4-Hydroxyglutamate semialdehyde; L-Arginine phosphate; (4R)-4-Hydroxy-2-oxoglutarate; L-erythro-4-Hydroxyglutamate; Feruloylputrescine; gamma-L-Glutamylputrescine; gamma-Glutamyl-gamma-aminobutyraldehyde; 4-(L-gamma-Glutamylamino)butanoate; Carboxyspermidine; Carboxynorspermidine; p-Coumaroylputrescine; cis-3-Hydroxy-L-proline

This pathway is Arginine and proline metabolism - Pseudomonas piscis.
KEGG pathway ppii00330
Class: Metabolism > Amino acid metabolism

Modules complete in this genome
GABA biosynthesis, eukaryotes, putrescine => GABA (M00135)
Proline biosynthesis, glutamate => proline (M00015)
Arginine succinyltransferase pathway, arginine => glutamate (M00879)
Proline degradation, proline => glutamate (M00970)

Related pathways
Citrate cycle (TCA cycle); Arginine biosynthesis; Alanine, aspartate and glutamate metabolism; Glycine, serine and threonine metabolism; Cysteine and methionine metabolism; Lysine degradation; beta-Alanine metabolism; D-Amino acid metabolism; Glutathione metabolism; Glyoxylate and dicarboxylate metabolism; Butanoate metabolism; Pantothenate and CoA biosynthesis
